Organism: Lupinus albus
Source: MapMan bin assignment (PLAZA 5.0)

Aspartate oxidase (1):
Lalb_Chr06g0176021

Quinolinate synthase (1):
Lalb_Chr07g0183031

Quinolinate phosphoribosyl transferase (1):
Lalb_Chr17g0338641

MapMan bin: Coenzyme metabolism > NAD/NADP biosynthesis > de-novo pathway
Identifier: 7.9.1
Parent bin: Coenzyme metabolism > NAD/NADP biosynthesis
Child terms with annotated genes: Coenzyme metabolism > NAD/NADP biosynthesis > de-novo pathway > aspartate oxidase (1); Coenzyme metabolism > NAD/NADP biosynthesis > de-novo pathway > quinolinate synthase (1); Coenzyme metabolism > NAD/NADP biosynthesis > de-novo pathway > quinolinate phosphoribosyl transferase (1)
